# Valine, leucine and isoleucine biosynthesis - Shewanella chilikensis
KEGG pathway schk00290
Organism: Shewanella chilikensis (Prokaryotes > Bacteria > other Gammaproteobacteria > Shewanella)
Derived from the reference map by orthology, which does not show that the pathway is active here.
Class: Metabolism > Amino acid metabolism

Valine/isoleucine biosynthesis, pyruvate => valine / 2-oxobutanoate => isoleucine (module M00019, complete in this genome)
1) Pyruvate => (S)-2-Acetolactate. (S)-2-Acetolactate + CO2 <=> 2 Pyruvate (R00226, EC 2.2.1.6). Catalysed by acetolactate synthase I/II/III large subunit: GII14_09970, GII14_20110; acetolactate synthase I/III small subunit: ilvN (GII14_09965); acetolactate synthase II small subunit: ilvM (GII14_20105).
2) (S)-2-Acetolactate <=> 3-Hydroxy-3-methyl-2-oxobutanoic acid (R05071, EC 1.1.1.86). Catalysed by ketol-acid reductoisomerase: ilvC (GII14_20115).
3) 3-Hydroxy-3-methyl-2-oxobutanoic acid <=> (R)-2,3-Dihydroxy-3-methylbutanoate. (R)-2,3-Dihydroxy-3-methylbutanoate + NADP+ <=> 3-Hydroxy-3-methyl-2-oxobutanoic acid + NADPH + H+ (R04440, EC 1.1.1.86). Catalysed by ketol-acid reductoisomerase: ilvC.
- Alternative to steps 2-3: (S)-2-Acetolactate => (R)-2,3-Dihydroxy-3-methylbutanoate. (R)-2,3-Dihydroxy-3-methylbutanoate + NADP+ <=> (S)-2-Acetolactate + NADPH + H+ (R04439, EC 1.1.1.86). Catalysed by ketol-acid reductoisomerase: ilvC.
4) (R)-2,3-Dihydroxy-3-methylbutanoate => 3-Methyl-2-oxobutanoic acid. (R)-2,3-Dihydroxy-3-methylbutanoate <=> 3-Methyl-2-oxobutanoic acid + H2O (R04441, EC 4.2.1.9). Catalysed by dihydroxy-acid dehydratase: ilvD (GII14_20100).
5) 3-Methyl-2-oxobutanoic acid => L-Valine. L-Valine + 2-Oxoglutarate <=> 3-Methyl-2-oxobutanoic acid + L-Glutamate (R01214, EC 2.6.1.42). Catalysed by branched-chain amino acid aminotransferase: GII14_19825.
6) New starting compound: 2-Oxobutanoate => (S)-2-Aceto-2-hydroxybutanoate. Pyruvate + 2-Oxobutanoate <=> (S)-2-Aceto-2-hydroxybutanoate + CO2 (R08648, EC 2.2.1.6). Catalysed by acetolactate synthase I/II/III large subunit: GII14_09970, GII14_20110; acetolactate synthase I/III small subunit: ilvN; acetolactate synthase II small subunit: ilvM.
7) (S)-2-Aceto-2-hydroxybutanoate <=> (R)-3-Hydroxy-3-methyl-2-oxopentanoate (R05069, EC 1.1.1.86). Catalysed by ketol-acid reductoisomerase: ilvC.
8) (R)-3-Hydroxy-3-methyl-2-oxopentanoate <=> (R)-2,3-Dihydroxy-3-methylpentanoate. (R)-2,3-Dihydroxy-3-methylpentanoate + NADP+ <=> (R)-3-Hydroxy-3-methyl-2-oxopentanoate + NADPH + H+ (R05068, EC 1.1.1.86). Catalysed by ketol-acid reductoisomerase: ilvC.
9) (R)-2,3-Dihydroxy-3-methylpentanoate => (S)-3-Methyl-2-oxopentanoic acid. (R)-2,3-Dihydroxy-3-methylpentanoate <=> (S)-3-Methyl-2-oxopentanoic acid + H2O (R05070, EC 4.2.1.9). Catalysed by dihydroxy-acid dehydratase: ilvD.
10) (S)-3-Methyl-2-oxopentanoic acid => L-Isoleucine. L-Isoleucine + 2-Oxoglutarate <=> (S)-3-Methyl-2-oxopentanoic acid + L-Glutamate (R02199, EC 2.6.1.42). Catalysed by branched-chain amino acid aminotransferase: GII14_19825.

Leucine biosynthesis, 2-oxoisovalerate => 2-oxoisocaproate (module M00432, complete in this genome)
1) 3-Methyl-2-oxobutanoic acid + Acetyl-CoA => alpha-Isopropylmalate. alpha-Isopropylmalate + CoA <=> Acetyl-CoA + 3-Methyl-2-oxobutanoic acid + H2O (R01213, EC 2.3.3.13). Catalysed by 2-isopropylmalate synthase: leuA (GII14_01805).
2) alpha-Isopropylmalate <=> (2R,3S)-3-Isopropylmalate. alpha-Isopropylmalate <=> 2-Isopropylmaleate + H2O (R03968, EC 4.2.1.33). Catalysed by 3-isopropylmalate/(R)-2-methylmalate dehydratase large subunit: leuC (GII14_01815); 3-isopropylmalate/(R)-2-methylmalate dehydratase small subunit: leuD (GII14_01820). Then: (2R,3S)-3-Isopropylmalate <=> 2-Isopropylmaleate + H2O (R04001, EC 4.2.1.33). Catalysed by 3-isopropylmalate/(R)-2-methylmalate dehydratase large subunit: leuC; 3-isopropylmalate/(R)-2-methylmalate dehydratase small subunit: leuD.
3) (2R,3S)-3-Isopropylmalate => 4-Methyl-2-oxopentanoate. (2R,3S)-3-Isopropylmalate + NAD+ <=> (2S)-2-Isopropyl-3-oxosuccinate + NADH + H+ (R04426, EC 1.1.1.85). Catalysed by 3-isopropylmalate dehydrogenase: leuB (GII14_01810). Then: 4-Methyl-2-oxopentanoate + CO2 <=> (2S)-2-Isopropyl-3-oxosuccinate (R01652). Non-enzymatic.

Isoleucine biosynthesis, pyruvate => 2-oxobutanoate (module M00535, partly present)
1) Pyruvate => (R)-2-Methylmalate. Reaction R07399. No gene is listed for this step.
2) (R)-2-Methylmalate => 2-Methylmaleate. (R)-2-Methylmalate <=> 2-Methylmaleate + H2O (R03896, EC 4.2.1.35). Catalysed by 3-isopropylmalate/(R)-2-methylmalate dehydratase large subunit: leuC; 3-isopropylmalate/(R)-2-methylmalate dehydratase small subunit: leuD.
3) 2-Methylmaleate => D-erythro-3-Methylmalate. 2-Methylmaleate + H2O <=> D-erythro-3-Methylmalate (R03898, EC 4.2.1.35). Catalysed by 3-isopropylmalate/(R)-2-methylmalate dehydratase large subunit: leuC; 3-isopropylmalate/(R)-2-methylmalate dehydratase small subunit: leuD.
4) D-erythro-3-Methylmalate => 2-Oxobutanoate. 2-Oxobutanoate + CO2 + NADH + H+ <=> D-erythro-3-Methylmalate + NAD+ (R00994, EC 1.1.1.85). Catalysed by 3-isopropylmalate dehydrogenase: leuB.

Further reactions
- L-Threonine => 2-Oxobutanoate. L-Threonine <=> 2-Oxobutanoate + Ammonia (R00996, EC 4.3.1.19). Catalysed by threonine dehydratase: ilvA (GII14_20095).
- 3-Methyl-2-oxobutanoic acid <=> L-Valine. L-Valine + Pyruvate <=> 3-Methyl-2-oxobutanoic acid + L-Alanine (R01215, EC 2.6.1.66). Catalysed by valine--pyruvate aminotransferase: GII14_07075; alanine-synthesizing transaminase: GII14_11070.
- 3-Methyl-2-oxobutanoic acid => L-Valine. L-Valine + H2O + NAD+ <=> 3-Methyl-2-oxobutanoic acid + Ammonia + NADH + H+ (R01434, EC 1.4.1.9). Catalysed by leucine dehydrogenase: GII14_09635.
- (S)-3-Methyl-2-oxopentanoic acid => L-Isoleucine. L-Isoleucine + NAD+ + H2O <=> (S)-3-Methyl-2-oxopentanoic acid + Ammonia + NADH + H+ (R02196, EC 1.4.1.9). Catalysed by leucine dehydrogenase: GII14_09635.
- L-Leucine <=> 4-Methyl-2-oxopentanoate. L-Leucine + H2O + NAD+ <=> 4-Methyl-2-oxopentanoate + Ammonia + NADH + H+ (R01088, EC 1.4.1.9). Catalysed by leucine dehydrogenase: GII14_09635.
- L-Leucine <=> 4-Methyl-2-oxopentanoate. L-Leucine + 2-Oxoglutarate <=> 4-Methyl-2-oxopentanoate + L-Glutamate (R01090, EC 2.6.1.42). Catalysed by branched-chain amino acid aminotransferase: GII14_19825.

Modules complete in this genome
- Valine/isoleucine biosynthesis, pyruvate => valine / 2-oxobutanoate => isoleucine (M00019)
- Isoleucine biosynthesis, threonine => 2-oxobutanoate => isoleucine (M00570)
- Leucine biosynthesis, 2-oxoisovalerate => 2-oxoisocaproate (M00432)
